One subsystem of EMBL GEMs Aestuariibacter salexigens DSM 15300, a genome-scale metabolic model of Aestuariibacter salexigens DSM 15300: 26 reactions and 16 genes.
The model file names no subsystems; reactions are grouped by the subsystem or pathway that their identifiers have in BiGG, VMH, KEGG or MetaCyc, so a group may be only a fragment of its pathway.

1. Murein D,D-endopeptidase (murein4px4px4p) (periplasm)
   H2O + Three disacharide linked murein units (tetrapeptide crosslinked tetrapeptide (A2pm->D-ala) & tetrapeptide corsslinked tetrapeptide (A2pm->D-ala)) (middle of chain) → Three disacharide linked murein units (tetrapeptide crosslinked tetrapeptide (A2pm->D-ala), one uncrosslinked tetrapaptide) (middle of chain)  (periplasm)

2. Murein lytic transglycosylase (murein4px4p4p) (periplasm)
   Three disacharide linked murein units (tetrapeptide crosslinked tetrapeptide (A2pm->D-ala), one uncrosslinked tetrapaptide) (middle of chain) → N-Acetyl-D-glucosamine(anhydrous)N-Acetylmuramyl-tetrapeptide + Two disacharide linked murein units, tetrapeptide corsslinked tetrapeptide (A2pm->D-ala) (middle of chain)  (periplasm)
   Genes: WP_026375318.1 or WP_034474223.1 or WP_084407291.1 or WP_084407351.1

3. N-Acetyl-D-glucosamine(anhydrous)N-Acetylmuramyl-tetrapeptide amidase (periplasm)
   N-Acetyl-D-glucosamine(anhydrous)N-Acetylmuramyl-tetrapeptide + H2O → L-alanine-D-glutamate-meso-2,6-diaminoheptanedioate-D-alanine + N-Acetyl-D-glucosamine(anhydrous)N-Acetylmuramic acid  (periplasm)
   Genes: WP_026376687.1

4. Tetrapeptide (LalaDgluMdapDala) transport via ABC system (periplasm)
   ATP [cytosol] + H2O [cytosol] + L-alanine-D-glutamate-meso-2,6-diaminoheptanedioate-D-alanine [periplasm] → L-alanine-D-glutamate-meso-2,6-diaminoheptanedioate-D-alanine [cytosol] + ADP [cytosol] + H+ [cytosol] + Phosphate [cytosol]

5. UDP-N-acetylmuramate:L-alanyl-gamma-D-glutamyl-meso-diaminopimelate-D-alanine ligase
   L-alanine-D-glutamate-meso-2,6-diaminoheptanedioate-D-alanine + ATP + UDP-N-acetylmuramate → ADP + H+ + Phosphate + UDP-N-acetylmuramoyl-L-alanyl-D-gamma-glutamyl-meso-2,6-diaminopimelate-D-alanine  (cytosol)
   Genes: WP_026376610.1

6. UDP-N-acetylmuramoyl-L-alanyl-D-gamma-glutamyl-meso-2,6-diaminopimelate-D-alanine L,D-carboxypeptidase
   H2O + UDP-N-acetylmuramoyl-L-alanyl-D-gamma-glutamyl-meso-2,6-diaminopimelate-D-alanine → D-Alanine + UDP-N-acetylmuramoyl-L-alanyl-D-gamma-glutamyl-meso-2,6-diaminopimelate  (cytosol)

7. GlcNAc-anhMurNAc transport in via proton symport (periplasm)
   N-Acetyl-D-glucosamine(anhydrous)N-Acetylmuramic acid [periplasm] + H+ [periplasm] → N-Acetyl-D-glucosamine(anhydrous)N-Acetylmuramic acid [cytosol] + H+ [cytosol]
   Genes: WP_084407355.1

8. N-Acetyl-D-glucosamine(anhydrous)N-Acetylmuramyl beta -1,4-N-acetylglucosaminidase
   N-Acetyl-D-glucosamine(anhydrous)N-Acetylmuramic acid + H2O → N-Acetyl-D-glucosamine + 1,6-anhydrous-N-Acetylmuramate  (cytosol)
   Genes: WP_026374576.1

9. N-acetylglucosamine kinase, EC 2.7.1.59
   N-Acetyl-D-glucosamine + ATP → N-Acetyl-D-glucosamine 6-phosphate + ADP + H+  (cytosol)

10. 1,6-anhydrous-N-Acetylmuramate kinase
   1,6-anhydrous-N-Acetylmuramate + ATP + H2O → N-acetylmuramate 6-phosphate + ADP + H+  (cytosol)
   Genes: WP_034474716.1

11. GlcNAc-anhMurNAc tetrapeptide transport in via proton symport (periplasm)
   N-Acetyl-D-glucosamine(anhydrous)N-Acetylmuramyl-tetrapeptide [periplasm] + H+ [periplasm] → N-Acetyl-D-glucosamine(anhydrous)N-Acetylmuramyl-tetrapeptide [cytosol] + H+ [cytosol]
   Genes: WP_084407355.1

12. N-Acetyl-D-glucosamine(anhydrous)N-Acetylmuramyl-tetrapeptide amidase
   N-Acetyl-D-glucosamine(anhydrous)N-Acetylmuramyl-tetrapeptide + H2O → L-alanine-D-glutamate-meso-2,6-diaminoheptanedioate-D-alanine + N-Acetyl-D-glucosamine(anhydrous)N-Acetylmuramic acid  (cytosol)
   Genes: WP_034474722.1

13. N-Acetyl-D-glucosamine(anhydrous)N-Acetylmuramyl-tetrapeptide beta -1,4-N-acetylglucosaminidase
   N-Acetyl-D-glucosamine(anhydrous)N-Acetylmuramyl-tetrapeptide + H2O → N-Acetyl-D-glucosamine + 1,6-anhydrous-N-Acetylmuramyl-tetrapeptide  (cytosol)
   Genes: WP_026374576.1

14. Anhydrous-N-Acetylmuramyl-tetrapeptide amidase
   1,6-anhydrous-N-Acetylmuramyl-tetrapeptide + H2O → L-alanine-D-glutamate-meso-2,6-diaminoheptanedioate-D-alanine + 1,6-anhydrous-N-Acetylmuramate  (cytosol)
   Genes: WP_034474722.1

15. Murein D,D-endopeptidase (murein4px4p) (periplasm)
   H2O + Two disacharide linked murein units, tetrapeptide corsslinked tetrapeptide (A2pm->D-ala) (middle of chain) → Two linked disacharide tetrapeptide murein units (uncrosslinked, middle of chain)  (periplasm)

16. Murein lytic transglycosylase (murein4p4p) (periplasm)
   Two linked disacharide tetrapeptide murein units (uncrosslinked, middle of chain) → 2 N-Acetyl-D-glucosamine(anhydrous)N-Acetylmuramyl-tetrapeptide  (periplasm)
   Genes: WP_026375318.1 or WP_034474223.1 or WP_084407291.1 or WP_084407351.1

17. Murein L,D-endopeptidase (murein5px3p) (periplasm)
   H2O + Two disacharide linked murein units, pentapeptide corsslinked tripeptide (A2pm->A2pm) (middle of chain) → Two linked disacharide pentapeptide and tripeptide murein units (uncrosslinked, middle of chain)  (periplasm)
   Genes: WP_026375168.1 or WP_026375519.1 or WP_026375911.1 or WP_026377389.1 or WP_051275293.1 or WP_051275624.1

18. Murein lytic transglycosylase (murein4p3p) (periplasm)
   Two linked disacharide tetrapeptide and tripeptide murein units (uncrosslinked, middle of chain) → N-Acetyl-D-glucosamine(anhydrous)N-Acetylmuramyl-tripeptide + N-Acetyl-D-glucosamine(anhydrous)N-Acetylmuramyl-tetrapeptide  (periplasm)
   Genes: WP_026375318.1 or WP_034474223.1 or WP_084407291.1 or WP_084407351.1

19. N-Acetyl-D-glucosamine(anhydrous)N-Acetylmuramyl-tripeptide amidase (periplasm)
   N-Acetyl-D-glucosamine(anhydrous)N-Acetylmuramyl-tripeptide + H2O → L-alanine-D-glutamate-meso-2,6-diaminoheptanedioate + N-Acetyl-D-glucosamine(anhydrous)N-Acetylmuramic acid  (periplasm)
   Genes: WP_026376687.1

20. Tripeptide (LalaDgluMdap) transport via ABC system (periplasm)
   ATP [cytosol] + H2O [cytosol] + L-alanine-D-glutamate-meso-2,6-diaminoheptanedioate [periplasm] → L-alanine-D-glutamate-meso-2,6-diaminoheptanedioate [cytosol] + ADP [cytosol] + H+ [cytosol] + Phosphate [cytosol]

21. UDP-N-acetylmuramate:L-alanyl-gamma-D-glutamyl-meso-diaminopimelate ligase
   L-alanine-D-glutamate-meso-2,6-diaminoheptanedioate + ATP + UDP-N-acetylmuramate → ADP + H+ + Phosphate + UDP-N-acetylmuramoyl-L-alanyl-D-gamma-glutamyl-meso-2,6-diaminopimelate  (cytosol)
   Genes: WP_026376610.1

22. GlcNAc-anhMurNAc tripeptide transport in via proton symport (periplasm)
   N-Acetyl-D-glucosamine(anhydrous)N-Acetylmuramyl-tripeptide [periplasm] + H+ [periplasm] → N-Acetyl-D-glucosamine(anhydrous)N-Acetylmuramyl-tripeptide [cytosol] + H+ [cytosol]
   Genes: WP_084407355.1

23. N-Acetyl-D-glucosamine(anhydrous)N-Acetylmuramyl-tripeptide amidase
   N-Acetyl-D-glucosamine(anhydrous)N-Acetylmuramyl-tripeptide + H2O → L-alanine-D-glutamate-meso-2,6-diaminoheptanedioate + N-Acetyl-D-glucosamine(anhydrous)N-Acetylmuramic acid  (cytosol)
   Genes: WP_034474722.1

24. N-Acetyl-D-glucosamine(anhydrous)N-Acetylmuramyl-tripeptide beta -1,4-N-acetylglucosaminidase
   N-Acetyl-D-glucosamine(anhydrous)N-Acetylmuramyl-tripeptide + H2O → N-Acetyl-D-glucosamine + 1,6-anhydrous-N-Acetylmuramyl-tripeptide  (cytosol)
   Genes: WP_026374576.1

25. Anhydrous-N-Acetylmuramyl-tripeptide amidase
   1,6-anhydrous-N-Acetylmuramyl-tripeptide + H2O → L-alanine-D-glutamate-meso-2,6-diaminoheptanedioate + 1,6-anhydrous-N-Acetylmuramate  (cytosol)
   Genes: WP_034474722.1

26. Murein lytic transglycosylase (murein3p3p) (periplasm)
   Two linked disacharide tripeptide murein units (uncrosslinked, middle of chain) → 2 N-Acetyl-D-glucosamine(anhydrous)N-Acetylmuramyl-tripeptide  (periplasm)
   Genes: WP_026375318.1 or WP_034474223.1 or WP_084407291.1 or WP_084407351.1

Genes: WP_034474722.1, WP_026376687.1, WP_026374576.1, WP_084407355.1, WP_034474716.1, WP_026375168.1, WP_026375519.1, WP_026375911.1, WP_026377389.1, WP_051275293.1, WP_051275624.1, WP_026375318.1, WP_034474223.1, WP_084407291.1, WP_084407351.1, WP_026376610.1

Subsystem: Murein Recycling